Organism: Thermoplasma acidophilum DSM 1728. Proteins placed by automatic annotation (unreviewed entries).

Other members. Genes: Ta0291 (Q9HLD7)

Pathway: fatty acid beta-oxidation (lipid metabolism) in Thermoplasma acidophilum DSM 1728.
